# RNA biosynthesis > RNA polymerase II-dependent transcription > transcription initiation > TFIIh basal transcription factor complex > core module > component TFB4

Organism: Oryza brachyantha
Source: MapMan bin assignment (PLAZA 5.0)

Genes assigned to this bin (1):
- OB02G11990

Identifier: 15.3.3.5.1.6
Parent bin: RNA biosynthesis > RNA polymerase II-dependent transcription > transcription initiation > TFIIh basal transcription factor complex > core module
